EMBL GEMs Limnochorda pilosa HC45: Transport, extracellular
Organism: Limnochorda pilosa HC45
31 reactions and 29 genes.
The model file names no subsystems; reactions are grouped by the subsystem or pathway that their identifiers have in BiGG, VMH, KEGG or MetaCyc, so a group may be only a fragment of its pathway.

1. Acetoacetate transport via proton symport
   Acetoacetate [extracellular space] + H+ [extracellular space] ⇌ Acetoacetate [cytosol] + H+ [cytosol]
   Genes: WP_068132712.1

2. Acetaldehyde reversible transport
   Acetaldehyde [extracellular space] ⇌ Acetaldehyde [cytosol]
   Genes: none (spontaneous)

3. N-acetylneuraminate proton symport
   N-Acetylneuraminate [extracellular space] + H+ [extracellular space] → N-Acetylneuraminate [cytosol] + H+ [cytosol]
   Genes: WP_082726404.1

4. Alpha ketoglutaratemalate transporter
   2-Oxoglutarate [cytosol] + L-Malate [extracellular space] ⇌ L-Malate [cytosol] + 2-Oxoglutarate [extracellular space]
   Genes: WP_082726628.1

5. D arabinose reversible transport
   D Arabinose [extracellular space] ⇌ D Arabinose [cytosol]

6. Butyrate transport via proton symport, reversible
   Butyrate (n-C4:0) [extracellular space] + H+ [extracellular space] ⇌ Butyrate (n-C4:0) [cytosol] + H+ [cytosol]
   Genes: WP_068132712.1

7. Benzoate transport (diffusion)
   Benzoate [extracellular space] ⇌ Benzoate [cytosol]
   Genes: none (spontaneous)

8. Lysine/Cadaverine antiporter
   1,5-Diaminopentane [cytosol] + H+ [extracellular space] + L-Lysine [extracellular space] → H+ [cytosol] + L-Lysine [cytosol] + 1,5-Diaminopentane [extracellular space]

9. Choline transport via proton symport
   Choline [extracellular space] + H+ [extracellular space] ⇌ Choline [cytosol] + H+ [cytosol]

10. CO2 transporter via diffusion
   CO2 [extracellular space] ⇌ CO2 [cytosol]
   Genes: none (spontaneous)

11. Deoxyribose transport via ABC system
   ATP [cytosol] + H2O [cytosol] + Deoxyribose [extracellular space] → ADP [cytosol] + H+ [cytosol] + Phosphate [cytosol] + Deoxyribose [cytosol]
   Genes: WP_068137108.1 and WP_068137111.1 and WP_068137114.1 and WP_082726074.1

12. L-fucose transport via proton symport
   L-Fucose [extracellular space] + H+ [extracellular space] ⇌ L-Fucose [cytosol] + H+ [cytosol]

13. Glutathione transport
   Reduced glutathione [extracellular space] → Reduced glutathione [cytosol]

14. Guanine reversible transport via proton symport
   Guanine [extracellular space] + H+ [extracellular space] → Guanine [cytosol] + H+ [cytosol]
   Genes: WP_068136135.1

15. H2O transport via diffusion
   H2O [extracellular space] ⇌ H2O [cytosol]
   Genes: none (spontaneous)

16. H2St
   Hydrogen sulfide [extracellular space] ⇌ Hydrogen sulfide [cytosol]
   Genes: none (spontaneous)

17. Hypoxanthine reversible transport via proton symport
   H+ [extracellular space] + Hypoxanthine [extracellular space] → H+ [cytosol] + Hypoxanthine [cytosol]
   Genes: WP_068136135.1

18. L-idonate transport via proton symport, reversible, EC 3.6.3
   H+ [extracellular space] + L-Idonate [extracellular space] ⇌ H+ [cytosol] + L-Idonate [cytosol]
   Genes: WP_068137046.1

19. Potassium reversible transport  via proton symport
   H+ [extracellular space] + Potassium [extracellular space] → H+ [cytosol] + Potassium [cytosol]
   Genes: WP_068138536.1 or WP_068142010.1 or (WP_068136761.1 and WP_068138536.1)

20. Maltotetraose transport via ABC system, EC 3.6.3
   ATP [cytosol] + H2O [cytosol] + Maltotetraose [extracellular space] → ADP [cytosol] + H+ [cytosol] + Maltotetraose [cytosol] + Phosphate [cytosol]
   Genes: WP_068135285.1 and WP_068135288.1 and WP_068135390.1

21. Melibiose transport in via symport
   H+ [extracellular space] + Melibiose [extracellular space] → H+ [cytosol] + Melibiose [cytosol]
   Genes: WP_082725686.1

22. Sodium proton antiporter  HNA is 11
   Sodium [cytosol] + H+ [extracellular space] → H+ [cytosol] + Sodium [extracellular space]
   Genes: WP_068134174.1 or WP_068136870.1 or WP_068136873.1 or WP_068136875.1 or WP_068136876.1 or WP_068136877.1 or WP_068136881.1 or WP_068137205.1

23. Ammonia reversible transport
   Ammonium [extracellular space] ⇌ Ammonium [cytosol]
   Genes: WP_082726495.1 (can also be spontaneous)

24. NMN transport via NMN glycohydrolase, EC 3.2.2.14
   H2O [cytosol] + NMN [extracellular space] → H+ [cytosol] + Nicotinamide [cytosol] + Alpha-D-Ribose 5-phosphate [cytosol]

25. NO transport (diffusion)
   Nitric oxide [extracellular space] ⇌ Nitric oxide [cytosol]

26. O2 transport  diffusion
   O2 [extracellular space] ⇌ O2 [cytosol]
   Genes: none (spontaneous)

27. Phosphate reversible transport via symport
   H+ [extracellular space] + Phosphate [extracellular space] ⇌ H+ [cytosol] + Phosphate [cytosol]
   Genes: WP_068134591.1 or WP_068139456.1

28. L proline reversible transport via proton symport
   H+ [extracellular space] + L-Proline [extracellular space] ⇌ H+ [cytosol] + L-Proline [cytosol]
   Genes: WP_082726525.1

29. Spermidine transport out via proton antiport
   Spermidine [cytosol] + H+ [extracellular space] → H+ [cytosol] + Spermidine [extracellular space]

30. Uracil transport via facilated diffusion
   Uracil [extracellular space] ⇌ Uracil [cytosol]
   Genes: WP_082726002.1

31. Urea transport via facilitate diffusion
   Urea [extracellular space] ⇌ Urea [cytosol]

Genes: WP_068132712.1, WP_082726404.1, WP_082726628.1, WP_068137108.1, WP_068137111.1, WP_068137114.1, WP_082726074.1, WP_068136135.1, WP_068137046.1, WP_068138536.1, WP_068142010.1, WP_068136761.1, WP_068135285.1, WP_068135288.1, WP_068135390.1, WP_082725686.1, WP_068134174.1, WP_068136870.1, WP_068136873.1, WP_068136875.1, WP_068136876.1, WP_068136877.1, WP_068136881.1, WP_068137205.1, WP_082726495.1, WP_068134591.1, WP_068139456.1, WP_082726525.1, WP_082726002.1